Pathway: Ribosome - Arcobacter cloacae
KEGG pathway aclo03010
Organism: Arcobacter cloacae (Prokaryotes > Bacteria > Campylobacterota > Arcobacter)
Projected from a reference pathway through KEGG orthologs, so not all of it need apply to this organism.
Class: Genetic Information Processing > Translation

Genes
- rpsA (ACLO_2364): 30S ribosomal protein S1 [K02945]
- rpsB (ACLO_0659): 30S ribosomal protein S2 [K02967]
- rpsC (ACLO_0873): 30S ribosomal protein S3 [K02982]
- rpsD (ACLO_1547): 30S ribosomal protein S4 [K02986]
- rpsE (ACLO_0884): 30S ribosomal protein S5 [K02988]
- rpsF (ACLO_0364): 30S ribosomal protein S6 [K02990]
- rpsG (ACLO_2245): 30S ribosomal protein S7 [K02992]
- rpsH (ACLO_0881): 30S ribosomal protein S8 [K02994]
- rpsI (ACLO_0162): 30S ribosomal protein S9 [K02996]
- rpsJ (ACLO_0866): 30S ribosomal protein S10 [K02946]
- rpsK (ACLO_1548): 30S ribosomal protein S11 [K02948]
- rpsL (ACLO_2246): 30S ribosomal protein S12 [K02950]
- rpsM (ACLO_1549): 30S ribosomal protein S13 [K02952]
- rpsN (ACLO_0880): 30S ribosomal protein S14 [K02954]
- rpsO (ACLO_0482): 30S ribosomal protein S15 [K02956]
- rpsP (ACLO_2230): 30S ribosomal protein S16 [K02959]
- rpsQ (ACLO_0876): 30S ribosomal protein S17 [K02961]
- rpsR (ACLO_0366): 30S ribosomal protein S18 [K02963]
- rpsS (ACLO_0871): 30S ribosomal protein S19 [K02965]
- rpsT (ACLO_0174): 30S ribosomal protein S20 [K02968]
- rpsU (ACLO_2572): 30S ribosomal protein S21 [K02970]
- rplA (ACLO_2283): 50S ribosomal protein L1 [K02863]
- rplB (ACLO_0870): 50S ribosomal protein L2 [K02886]
- rplC (ACLO_0867): 50S ribosomal protein L3 [K02906]
- rplD (ACLO_0868): 50S ribosomal protein L4 [K02926]
- rplE (ACLO_0879): 50S ribosomal protein L5 [K02931]
- rplF (ACLO_0882): 50S ribosomal protein L6 [K02933]
- rplL (ACLO_2281): 50S ribosomal protein L7/L12 [K02935]
- rplI (ACLO_1075): 50S ribosomal protein L9 [K02939]
- rplJ (ACLO_2282): 50S ribosomal protein L10 [K02864]
- rplK (ACLO_2284): 50S ribosomal protein L11 [K02867]
- rplM (ACLO_0163): 50S ribosomal protein L13 [K02871]
- rplN (ACLO_0877): 50S ribosomal protein L14 [K02874]
- rplO (ACLO_0885): 50S ribosomal protein L15 [K02876]
- rplP (ACLO_0874): 50S ribosomal protein L16 [K02878]
- rplQ (ACLO_1545): 50S ribosomal protein L17 [K02879]
- rplR (ACLO_0883): 50S ribosomal protein L18 [K02881]
- rplS (ACLO_2335): 50S ribosomal protein L19 [K02884]
- rplT (ACLO_0182): 50S ribosomal protein L20 [K02887]
- rplU (ACLO_1832): 50S ribosomal protein L21 [K02888]
- rplV (ACLO_0872): 50S ribosomal protein L22 [K02890]
- rplW (ACLO_0869): 50S ribosomal protein L23 [K02892]
- rplX (ACLO_0878): 50S ribosomal protein L24 [K02895]
- rplY (ACLO_0786): 50S ribosomal protein L25 [K02897]
- rpmA (ACLO_1831): 50S ribosomal protein L27 [K02899]
- rpmB (ACLO_2069): 50S ribosomal protein L28 [K02902]
- rpmC (ACLO_0875): 50S ribosomal protein L29 [K02904]
- rpmE (ACLO_0076): 50S ribosomal protein L31 [K02909]
- rpmF (ACLO_0396): 50S ribosomal protein L32 [K02911]
- rpmG (ACLO_2288): 50S ribosomal protein L33 [K02913]
- rpmH (ACLO_1847): 50S ribosomal protein L34 [K02914]
- rpmI (ACLO_0183): 50S ribosomal protein L35 [K02916]
- rpmJ (ACLO_1550): 50S ribosomal protein L36 [K02919]
- ACLO_0926: 16S ribosomal RNA [K01977]
